Organism: Herminiimonas arsenicoxydans. Proteins placed by automatic annotation (unreviewed entries).

Member: phosphatidylglycerol--prolipoprotein diacylglyceryl transferase (EC 2.5.1.145). Genes: lgt (HEAR0732, A4G339)
  L-cysteinyl-[prolipoprotein] + a 1,2-diacyl-sn-glycero-3-phospho-(1'-sn-glycerol) = an S-1,2-diacyl-sn-glyceryl-L-cysteinyl-[prolipoprotein] + sn-glycerol 1-phosphate + H(+) [RHEA:56712]

Pathway: lipoprotein biosynthesis (diacylglyceryl transfer) (protein modification) in Herminiimonas arsenicoxydans.
